Organism: Oryza sativa Japonica Group
Source: MapMan bin assignment (MapMan store resource 541)

Subgroup 1 (2):
- LOC4337378 (ubiquinone biosynthesis protein COQ4 homolog, mitochondrial)
- LOC4338019 (ubiquinone biosynthesis protein COQ4 homolog, mitochondrial)

ABC1-type kinase (1):
- LOC4327271 (protein ABC transporter 1, mitochondrial)

Subgroup 3 (1):
- LOC4333072 (uncharacterized LOC4333072)

MapMan bin: Coenzyme metabolism > prenylquinone biosynthesis > ubiquinone biosynthesis > accessory protein activities
Identifier: 7.8.3.5
Parent bin: Coenzyme metabolism > prenylquinone biosynthesis > ubiquinone biosynthesis
Child terms with annotated genes: Coenzyme metabolism > prenylquinone biosynthesis > ubiquinone biosynthesis > accessory protein activities > accessory protein (COQ4) (2); Coenzyme metabolism > prenylquinone biosynthesis > ubiquinone biosynthesis > accessory protein activities > ABC1-type kinase (COQ8) (1); Coenzyme metabolism > prenylquinone biosynthesis > ubiquinone biosynthesis > accessory protein activities > accessory protein (COQ9) (1)
